Zebrafish-GEM: Artificial reactions
Organism: Danio rerio
17 reactions.

1. 11-cis-retinol to vitamin A derivatives conversion
   11-cis-retinol [cytosol] + 18-hydroxy-all-trans-retinoate [cytosol] + 18-hydroxy-all-trans-retinoate [endoplasmic reticulum] + 4-hydroxyvitamin A1 [cytosol] + 4-hydroxyvitamin A1 [endoplasmic reticulum] + 4-OH-13-cis-retinal [cytosol] + 4-OH-13-cis-retinal [endoplasmic reticulum] + 4-OH-retinal [cytosol] + 4-OH-retinal [endoplasmic reticulum] + 4-oxo-13-cis-retinoate [endoplasmic reticulum] + 4-oxo-9-cis-retinal [cytosol] + 4-oxo-9-cis-retinal [endoplasmic reticulum] + 4-oxo-9-cis-retinoyl-beta-glucuronide [cytosol] + 4-oxo-9-cis-retinoyl-beta-glucuronide [endoplasmic reticulum] + 4-oxo-all-trans-retinoate [cytosol] + 4-oxo-all-trans-retinoate [endoplasmic reticulum] + 4-oxoretinol [cytosol] + 5,8-epoxy-13-cis-retinoate [cytosol] + 9-cis-retinol [cytosol] + N-retinylidene-N-retinylethanolamine [cytosol] -> vitamin A derivatives [cytosol]

2. [protein]-N6-(lipoyl)lysine reduction
   biotin [cytosol] + CoA [cytosol] + cobamide-coenzyme [mitochondria] + cytochrome-C [mitochondria] + FADH2 [cytosol] + L-carnitine [cytosol] + lipoic acid [cytosol] + NADH [cytosol] + NADPH [cytosol] + riboflavin [cytosol] + tetrahydrobiopterin [cytosol] + THF [cytosol] + ubiquinol [mitochondria] + 0.1 vitamin A derivatives [cytosol] + 0.1 vitamin D derivatives [cytosol] + 0.1 vitamin E derivatives [cytosol] -> cofactors and vitamins [cytosol]
   Note: [protein]-N6-(lipoyl)lysine replaced by lipoic acid by the animal GEM generator (Human-GEM issue 1140)

3. alanine to biomass conversion
   alanine [cytosol] + arginine [cytosol] + asparagine [cytosol] + aspartate [cytosol] + cholesterol [cytosol] + cholesterol-ester pool [endoplasmic reticulum] + CL pool [cytosol] + cofactors and vitamins [cytosol] + cysteine [cytosol] + DNA [nucleus] + DNA-5-methylcytosine [nucleus] + glutamate [cytosol] + glutamine [cytosol] + glycine [cytosol] + histidine [cytosol] + isoleucine [cytosol] + leucine [cytosol] + lipid droplet [cytosol] + lysine [cytosol] + methionine [cytosol] + phenylalanine [cytosol] + phosphatidate-LD-TAG pool [cytosol] + PI pool [cytosol] + proline [cytosol] + RNA [cytosol] + serine [cytosol] + SM pool [cytosol] + threonine [cytosol] + tryptophan [cytosol] + tyrosine [cytosol] + valine [cytosol] + glycogen [cytosol] -> biomass [cytosol]

4. HMR Biomass Renal Cancer Reaction, EC 2.5.1.18
   0.0031466 1,2-diacylglycerol-LD-TAG pool [cytosol] + 0.0012642 2-lysolecithin pool [cytosol] + 0.11871 alanine [cytosol] + 0.0009274 arginine [cytosol] + 0.012056 asparagine [cytosol] + 0.69277 aspartate [cytosol] + 0.0082708 cholesterol [cytosol] + 0.0065713 cholesterol-ester pool [endoplasmic reticulum] + 0.00057356 CL pool [cytosol] + 0.001 cofactors and vitamins [cytosol] + 0.0012056 cysteine [cytosol] + 0.007581 DNA [nucleus] + 0.16786 glutamate [cytosol] + 0.19104 glutamine [cytosol] + 0.13911 glycine [cytosol] + 0.028749 histidine [cytosol] + 0.0037096 isoleucine [cytosol] + 0.011129 leucine [cytosol] + 0.009274 lysine [cytosol] + 0.0018548 methionine [cytosol] + 0.017171 PC-LD pool [cytosol] + 0.020051 PE-LD pool [cytosol] + 0.0037096 phenylalanine [cytosol] + 0.016414 phosphatidate-LD-TAG pool [cytosol] + 0.0030972 PI pool [cytosol] + 0.017992 proline [cytosol] + 0.005891 PS-LD pool [cytosol] + 0.0308145 RNA [cytosol] + 0.037096 serine [cytosol] + 0.0024143 SM pool [cytosol] + 0.027482 TAG-LD pool [cytosol] + 0.020403 threonine [cytosol] + 0.0009274 tryptophan [cytosol] + 0.0055644 tyrosine [cytosol] + 0.012056 valine [cytosol] + 0.26551 glycogen [cytosol] + 0.0038601 1-acylglycerol-3P pool [cytosol] -> biomass [cytosol] Closed in the default model.

5. 24-oxo-1alpha,23,25-trihydroxyvitamin D3 to vitamin D derivatives conversion
   24-oxo-1alpha,23,25-trihydroxyvitamin D3 [mitochondria] + 25-hydroxyvitamin D3-26,23-lactone [mitochondria] -> vitamin D derivatives [cytosol]

6. 3-carboxy-alpha-chromanol to vitamin E derivatives conversion
   3-carboxy-alpha-chromanol + gamma-CEHC-glucuronide -> vitamin E derivatives  (cytosol)

7. (1aalpha,2beta,3alpha,11calpha)... to xenobiotics conversion
   (1R)-hydroxy-(2R)-glutathionyl-1,2-dihydronaphthalene [cytosol] + (1S)-hydroxy-(2S)-glutathionyl-1,2-dihydronaphthalene [cytosol] + 1,2-dihydroxy-3,4-epoxy-1,2,3,4-tetrahydronaphthalene [cytosol] + 1,2-naphthoquinone [cytosol] + 1,4-naphthoquinone [cytosol] + 1-naphthylamine [cytosol] + 1-nitro-5,6-dihydroxy-dihydronaphthalene [cytosol] + 1-nitro-5-glutathionyl-6-hydroxy-5,6-dihydronaphthalene [cytosol] + 1-nitro-5-hydroxy-6-glutathionyl-5,6-dihydronaphthalene [cytosol] + 1-nitro-7-glutathionyl-8-hydroxy-7,8-dihydronaphthalene [cytosol] + 1-nitro-7-hydroxy-8-glutathionyl-7,8-dihydronaphthalene [cytosol] + 2,2-dichloro-1,1-ethanediol [cytosol] + 2,3-dihydro-2-S-glutathionyl-3-hydroxy bromobenzene [cytosol] + 2-bromophenol [cytosol] + 3,4-dihydro-3-hydroxy-4-S-glutathionyl bromobenzene [cytosol] + 3-succinoylpyridine [cytosol] + 4-(methylnitrosamino)-1-(1-oxido-3-pyridinyl)-1-butanone [cytosol] + 4-(methylnitrosamino)-1-(3-pyridyl)-1-butanol glucuronide [cytosol] + 4-(methylnitrosamino)-1-(3-pyridyl-N-oxide)-1-butanol [cytosol] + 4,5-dihydro-4-hydroxy-5-S-glutathionyl-benzo[a]pyrene [cytosol] + 4-bromo-3,5-cyclohexadiene-1,2-dione [cytosol] + 6-[2,3-dihydroxy-1-(hydroxymethyl)propyl]-1,2-dihydro-7-hydroxy-9-methoxy-cyclopenta[c][1]benzopyran-3,4-dione [cytosol] + 7,8-dihydro-7-hydroxy-8-S-glutathionyl-benzo[a]pyrene [cytosol] + 7-hydroxymethyl-12-methylbenz[a]anthracene sulfate [cytosol] + 9-hydroxybenzo[a]pyrene-4,5-oxide [cytosol] + aflatoxin B1-endo-8,9-epoxide [cytosol] + aflatoxin B1-exo-8,9-epoxide-GSH [cytosol] + aflatoxin M1-8,9-epoxide [cytosol] + aflatoxin Q1 [cytosol] + benzo[a]pyrene-7,8-dihydrodiol-9,10-oxide [cytosol] + chloride [cytosol] + dichloroacetate [cytosol] + gamma-hydroxy-3-pyridinebutanoate [cytosol] + H+ [cytosol] + 2 bromide [cytosol] + nitrogen [cytosol] + NNAL-N-glucuronide [cytosol] + N-nitrosomethanamine [cytosol] + S-(1,2-dichlorovinyl)glutathione [cytosol] + S-(2,2-dichloro-1-hydroxy)ethyl glutathione [cytosol] + S-(2-hydroxyethyl)glutathione [cytosol] + trans-5,6-dihydro-5,6-dihydroxy-7,12-dimethylbenz[a]anthracene [cytosol] + trichloroethanol glucuronide [cytosol] + (1aalpha,2beta,3alpha,11calpha)-1a,2,3,11c-tetrahydro-6,11-dimethylbenzo[6,7]phenanthro[3,4-b]oxirene-2,3-diol [cytosol] -> xenobiotics [extracellular]

8. (11R)-HPETE to arachidonate derivatives conversion
   (11R)-HPETE [cytosol] + (13E)-11alpha-hydroxy-9,15-dioxoprost-13-enoate [cytosol] + (13E)-tetranor-16-carboxy-LTE4 [peroxisome] + (18R)-HEPE [cytosol] + 10,11-dihydro-12R-hydroxy-LTC4 [cytosol] + 10,11-dihydro-12R-hydroxy-LTC4 [mitochondria] + 10,11-dihydro-12R-hydroxy-LTC4 [peroxisome] + 20-HETE [cytosol] + 20-HETE [endoplasmic reticulum] + 10-hydroxy-octadec-(12Z)-enoate-9-beta-D-glucuronide [cytosol] + 10-hydroxy-octadec-(12Z)-enoate-9-beta-D-glucuronide [endoplasmic reticulum] + 11,12,15-THETA [cytosol] + 11,12-DHET [cytosol] + 11,12-dihydroxy-(5E,7E,9E,14Z)-eicosatetraenoate [cytosol] + 11,14,15-THETA [cytosol] + 11,15-cyclo-8,12,14-trihydroxy-(5Z,9E)-eicosadienoic acid [cytosol] + 11beta-hydroxyandrost-4-ene-3,17-dione [cytosol] + 11beta-hydroxyandrost-4-ene-3,17-dione [mitochondria] + 11beta-hydroxyandrost-4-ene-3,17-dione [endoplasmic reticulum] + 11-dehydro-thromboxane B2 [cytosol] + 11-HETE [cytosol] + 11-HpODE [cytosol] + 11-trans-LTE4 [cytosol] + 12(R)-HPETE [cytosol] + 12(S)-HHT [cytosol] + 12,20-diHETE [cytosol] + 12,20-diHETE [endoplasmic reticulum] + 12,20-dioxo-LTB4 [cytosol] + 12-epi-LTB4 [cytosol] + 12-hetre [cytosol] + 12-hydroperoxyeicosatetraenoate-glyceryl-ester [cytosol] + 12-hydroxy-13-O-D-glucuronoside-octadec-(9Z)-enoate [cytosol] + 12-hydroxy-13-O-D-glucuronoside-octadec-(9Z)-enoate [endoplasmic reticulum] + 12-hydroxy-arachidonate [endoplasmic reticulum] + 12-O-D-glucuronoside-13-hydroxyoctadec-(9Z)-enoate [cytosol] + 12-O-D-glucuronoside-13-hydroxyoctadec-(9Z)-enoate [endoplasmic reticulum] + 12-oxo-10,11-dihydro-20-COOH-LTB4 [cytosol] + 12-oxo-10,11-dihydro-20-COOH-LTB4 [endoplasmic reticulum] + 12-oxo-c-LTB3 [endoplasmic reticulum] + 12-oxoETE [cytosol] + 13(S)-HODE [cytosol] + 13,14-dihydro-15-keto-PGD2 [cytosol] + 13,14-dihydro-lipoxin A4 [cytosol] + 13-cis-retinoyl-beta-D-glucuronide [endoplasmic reticulum] + 13-HETE [cytosol] + 14,15-DHET [cytosol] + 14,15-EET [endoplasmic reticulum] + 15(S)-HEPE [cytosol] + 15(S)-HETrE [cytosol] + 15-deoxy-delta-12,14-PGJ2 [cytosol] + 15-deoxy-delta-12,14-PGD2 [cytosol] + 15-epi-lipoxin A4 [cytosol] + 15-epi-lipoxin A4 [endoplasmic reticulum] + 15-epi-lipoxin A4 [peroxisome] + 15-epi-lipoxin A5 [cytosol] + 15-epi-lipoxin A5 [endoplasmic reticulum] + 15-epi-lipoxin A5 [peroxisome] + 15-epi-lipoxin B4 [cytosol] + 15-epi-lipoxin B4 [endoplasmic reticulum] + 15-epi-lipoxin B4 [peroxisome] + 15-epi-lipoxin B5 [cytosol] + 15-epi-lipoxin B5 [endoplasmic reticulum] + 15-epi-lipoxin B5 [peroxisome] + 15-oxo-prostaglandin E2-glyceryl ester [cytosol] + 16(R)-HETE [cytosol] + 16,18-oxo-18-CoA-dinor-LTE4 [peroxisome] + 17-HETE [cytosol] + 18-COOH-LTB4 [mitochondria] + 18-COOH-LTE4 [peroxisome] + 18-HETE [cytosol] + 18-hydroxy-arachidonate [endoplasmic reticulum] + 19(S)-HETE [cytosol] + 20-hydroxy-5S-HETE [cytosol] + 20-hydroxy-LTB5 [cytosol] + 20-hydroxy-LTB5 [endoplasmic reticulum] + 20-OH-hepoxilin A3 [cytosol] + 20-OH-hepoxilin A3 [endoplasmic reticulum] + 20-trihydroxy-LTB4 [cytosol] + 3(S),10(R)-OH-octadeca-6-trans-4,12-cis-trienoate [mitochondria] + 3(S),10(R)-OH-octadeca-6-trans-4,12-cis-trienoate [peroxisome] + 5(S),6(S)-epoxy-15(R)-HEPE [nucleus] + 5(S)-HEPE [peroxisome] + 5(S)-HpEPE [nucleus] + 5,12,18R-TriHEPE [cytosol] + 5,12,20-TriHETE [cytosol] + 5,12-dihydroxy-(6E)-LTB5 [cytosol] + 5,15-DiHETE [cytosol] + 5,6-DHET [cytosol] + 5,6-EET [endoplasmic reticulum] + 5,6-epoxy-(8Z)-tetradecenoic acid [cytosol] + 5-oxo-12(R)-hydroxy-eicosa-(8E,10E,14Z)-trienoyl-CoA [cytosol] + 5-oxo-12(R)-hydroxy-eicosa-(8E,10E,14Z)-trienoyl-CoA [endoplasmic reticulum] + 5-oxo-12(S)-hydroxy-eicosa-(8E,10E,14Z)-trienoyl-CoA [cytosol] + 5-oxo-12(S)-hydroxy-eicosa-(8E,10E,14Z)-trienoyl-CoA [endoplasmic reticulum] + 6,7-dihydro-12-epi-LTB4 [cytosol] + 6,7-dihydro-12-epi-LTB4 [mitochondria] + 6,7-dihydro-12-epi-LTB4 [peroxisome] + 6,7-dihydro-LTB4 [cytosol] + 6,7-dihydro-LTB4 [mitochondria] + 6,7-dihydro-LTB4 [endoplasmic reticulum] + 6,7-dihydro-LTB4 [peroxisome] + 6-oxo-prostaglandin E1 [cytosol] + 6-oxo-prostaglandin F1alpha [endoplasmic reticulum] + 6-trans-12-epi-LTB4 [cytosol] + 6-trans-12-epi-LTB4 [mitochondria] + 6-trans-12-epi-LTB4 [peroxisome] + 6-trans-LTB4 [cytosol] + 6-trans-LTB4 [mitochondria] + 6-trans-LTB4 [peroxisome] + 7-HETE [cytosol] + 8(S)-HETE [cytosol] + 8,9-DHET [cytosol] + 8,9-EET [endoplasmic reticulum] + 8,9-epoxy-(5Z)-tetradecenoic acid [cytosol] + 8-HETE [cytosol] + 9-HETE [cytosol] + 15-keto-prostaglandin F2alpha [cytosol] + hepoxilin A3-c [cytosol] + hepoxilin A3-c [peroxisome] + leukotriene D5 [cytosol] + lipoxin A4 [nucleus] + lipoxin A4 [endoplasmic reticulum] + lipoxin A4 [peroxisome] + lipoxin B4 [endoplasmic reticulum] + lipoxin B4 [peroxisome] + malonic-dialdehyde [cytosol] + N-acetyl-LTE4 [cytosol] + N-acetyl-LTE4 [nucleus] + omega-carboxy-trinor-LTB4 [mitochondria] + omega-carboxy-trinor-LTB4 [peroxisome] + prostaglandin E2 [endoplasmic reticulum] + prostaglandin E3 [nucleus] + prostaglandin H1 [endoplasmic reticulum] + prostaglandin J2 [endoplasmic reticulum] + prostaglandin-PGB2-glyceryl ester [cytosol] + prostaglandin-PGE2-1-glyceryl ester [cytosol] + prostaglandin-PGE2-3-glyceryl ester [cytosol] + S-(11-hydroxy-9-deoxy-delta12-PGD2)-glutathione [cytosol] + S-(11-OH-9-deoxy-delta9,12-PGD2)-glutathione [cytosol] + S-(PGA1)-glutathione [cytosol] + S-(PGA2)-glutathione [cytosol] + S-(PGJ2)-glutathione [cytosol] + trioxilin A3 [cytosol] + trioxilin A3 [endoplasmic reticulum] + trioxilin A3 [peroxisome] + trioxilin B3 [cytosol] -> arachidonate derivatives [extracellular]

9. 16alpha-hydroxyestrone to steroids conversion
   16alpha-hydroxyestrone [cytosol] + 16alpha-hydroxyestrone [endoplasmic reticulum] + 19-hydroxytestosterone [endoplasmic reticulum] + 21-hydroxyallopregnanolone [cytosol] + 27alpha-hydroxy-7-dehydrocholesterol [cytosol] + 2-hydroxy-17beta-estradiol-1-S-glutathione [cytosol] + 2-hydroxy-17beta-estradiol-1-S-glutathione [mitochondria] + 2-hydroxy-17beta-estradiol-1-S-glutathione [endoplasmic reticulum] + 2-hydroxy-17beta-estradiol-1-S-glutathione [peroxisome] + 2-hydroxy-17beta-estradiol-4-S-glutathione [cytosol] + 2-hydroxy-17beta-estradiol-4-S-glutathione [mitochondria] + 2-hydroxy-17beta-estradiol-4-S-glutathione [endoplasmic reticulum] + 2-hydroxy-17beta-estradiol-4-S-glutathione [peroxisome] + 2-hydroxy-3-methoxy-17beta-estradiol [cytosol] + 2-hydroxy-3-methoxyestrone [cytosol] + 2-hydroxyestradiol-17beta [lysosome] + 2-hydroxyestradiol-17beta [endoplasmic reticulum] + 2-hydroxyestrone-1-S-glutathione [cytosol] + 2-hydroxyestrone-1-S-glutathione [mitochondria] + 2-hydroxyestrone-1-S-glutathione [endoplasmic reticulum] + 2-hydroxyestrone-1-S-glutathione [peroxisome] + 2-hydroxyestrone-4-S-glutathione [cytosol] + 2-hydroxyestrone-4-S-glutathione [mitochondria] + 2-hydroxyestrone-4-S-glutathione [endoplasmic reticulum] + 2-hydroxyestrone-4-S-glutathione [peroxisome] + 2-methoxyestradiol-17beta [cytosol] + 2-methoxyestrone [cytosol] + 2-methoxyestrone [endoplasmic reticulum] + 3alpha,7alpha,12alpha,25-tetrahydroxy-5beta-cholestane-24-one [endoplasmic reticulum] + 3-monoiodo-L-thyronine [endoplasmic reticulum] + 3-O-methyldopa [cytosol] + 4-(2-amino-3-hydroxyphenyl)-4-oxobutanoic acid-O-glucoside [cytosol] + 4-(methylnitrosamino)-1-(1-oxido-3-pyridinyl)-1-butanone [cytosol] + 4,6,7-trihydroxy-1,2,3,4-tetrahydroisoquinoline [cytosol] + 4,6-dihydroxyquinoline [cytosol] + 4,8-dihydroxyquinoline [cytosol] + 4-hydroxy-17beta-estradiol-2-S-glutathione [cytosol] + 4-hydroxy-17beta-estradiol-2-S-glutathione [mitochondria] + 4-hydroxy-17beta-estradiol-2-S-glutathione [endoplasmic reticulum] + 4-hydroxy-17beta-estradiol-2-S-glutathione [peroxisome] + 4-hydroxy-2-nonenal [cytosol] + 4-hydroxyestrone-2-S-glutathione [cytosol] + 4-hydroxyestrone-2-S-glutathione [mitochondria] + 4-hydroxyestrone-2-S-glutathione [endoplasmic reticulum] + 4-hydroxyestrone-2-S-glutathione [peroxisome] + 4-methoxy-17beta-estradiol [cytosol] + 4-methoxyestrone [cytosol] + allopregnanolone [cytosol] + estrone-2,3-semiquinone [endoplasmic reticulum] + estrone-3,4-semiquinone [endoplasmic reticulum] + methaneselenol [cytosol] -> steroids [extracellular]

10. Generic Human Biomass Reaction
   0.505626 alanine [cytosol] + 0.35926 arginine [cytosol] + 0.279425 asparagine [cytosol] + 0.352607 aspartate [cytosol] + 20.7045 ATP [cytosol] + 0.020401 cholesterol [cytosol] + 0.011658 CL pool [cytosol] + 0.039036 CTP [cytosol] + 0.046571 cysteine [cytosol] + 0.013183 dATP [nucleus] + 0.009442 dCTP [nucleus] + 0.009898 dGTP [nucleus] + 0.013091 dTTP [nucleus] + 0.275194 glucose-6-phosphate [cytosol] + 0.385872 glutamate [cytosol] + 0.325996 glutamine [cytosol] + 0.538891 glycine [cytosol] + 0.036117 GTP [cytosol] + 20.6508 H2O [cytosol] + 0.126406 histidine [cytosol] + 0.286078 isoleucine [cytosol] + 0.545544 leucine [cytosol] + 0.592114 lysine [cytosol] + 0.153018 methionine [cytosol] + 0.154463 PC-LD pool [cytosol] + 0.055374 PE-LD pool [cytosol] + 0.002914 PG-CL pool [cytosol] + 0.259466 phenylalanine [cytosol] + 0.023315 PI pool [cytosol] + 0.412484 proline [cytosol] + 0.005829 PS-LD pool [cytosol] + 0.392525 serine [cytosol] + 0.017486 SM pool [cytosol] + 0.31269 threonine [cytosol] + 0.013306 tryptophan [cytosol] + 0.159671 tyrosine [cytosol] + 0.053446 UTP [cytosol] + 0.352607 valine [cytosol] -> 20.6508 ADP [cytosol] + 20.6508 H+ [cytosol] + 20.6508 Pi [cytosol] + biomass [cytosol] Closed in the default model.

11. Biomass maintenance reaction without replication precursors
   0.50563 alanine + 0.35926 arginine + 0.27942 asparagine + 0.35261 aspartate + 20.7045 ATP + 0.020401 cholesterol + 0.011658 CL pool + 0.039036 CTP + 0.046571 cysteine + 0.27519 glucose-6-phosphate + 0.38587 glutamate + 0.326 glutamine + 0.53889 glycine + 0.036117 GTP + 20.6508 H2O + 0.12641 histidine + 0.28608 isoleucine + 0.54554 leucine + 0.59211 lysine + 0.15302 methionine + 0.15446 PC-LD pool + 0.055374 PE-LD pool + 0.002914 PG-CL pool + 0.25947 phenylalanine + 0.023315 PI pool + 0.41248 proline + 0.005829 PS-LD pool + 0.39253 serine + 0.017486 SM pool + 0.31269 threonine + 0.013306 tryptophan + 0.15967 tyrosine + 0.053446 UTP + 0.35261 valine -> 20.6508 ADP + 20.6508 H+ + 20.6508 Pi + biomass  (cytosol) Closed in the default model.

12. cholesterol phosphorylation
   20.7045 ATP + 0.020401 cholesterol + 0.011658 CL pool + 0.27519 glucose-6-phosphate + 20.6508 H2O + 0.15446 PC-LD pool + 0.055374 PE-LD pool + 0.002914 PG-CL pool + 0.023315 PI pool + 0.005829 PS-LD pool + 0.017486 SM pool -> 20.6508 ADP + 20.6508 H+ + 20.6508 Pi + biomass  (cytosol) Closed in the default model.

13. Protein pool for biomass reaction
   0.0721 glycyl-tRNA(gly) + 0.0801 L-alanyl-tRNA(ala) + 0.0512 L-arginyl-tRNA(arg) + 0.0375 L-asparaginyl-tRNA(asn) + 0.0556 L-aspartyl-tRNA(asp) + 0.0183 L-cysteinyl-tRNA(cys) + 0.0428 L-glutaminyl-tRNA(gln) + 0.0783 L-glutamyl-tRNA(glu) + 0.0228 L-histidyl-tRNA(his) + 0.0442 L-isoleucyl-tRNA(ile) + 0.0911 L-leucyl-tRNA(leu) + 0.0719 L-lysyl-tRNA(lys) + 0.0222 L-methionyl-tRNA(met) + 0.0368 L-phenylalanyl-tRNA(phe) + 0.051 L-prolyl-tRNA(pro) + 0.0661 L-seryl-tRNA(ser) + 0.0535 L-threonyl-tRNA(thr) + 0.0098 L-tryptophanyl-tRNA(trp) + 0.0281 L-tyrosyl-tRNA(tyr) + 0.0667 L-valyl-tRNA(val) -> 0.0801 tRNA(ala) + 0.0512 tRNA(arg) + 0.0375 tRNA(asn) + 0.0556 tRNA(asp) + 0.0183 tRNA(cys) + 0.0428 tRNA(gln) + 0.0783 tRNA(glu) + 0.0721 tRNA(gly) + 0.0228 tRNA(his) + 0.0442 tRNA(ile) + 0.0911 tRNA(leu) + 0.0719 tRNA(lys) + 0.0222 tRNA(met) + 0.0368 tRNA(phe) + 0.051 tRNA(pro) + 0.0661 tRNA(ser) + 0.0535 tRNA(thr) + 0.0098 tRNA(trp) + 0.0281 tRNA(tyr) + 0.0667 tRNA(val) + protein pool biomass  (cytosol)

14. Generic human cell biomass reaction
   45 ATP [cytosol] + 0.0267 DNA [nucleus] + 45 H2O [cytosol] + 0.1124 RNA [cytosol] + 0.4062 glycogen [cytosol] + 0.0012 cofactor pool biomass [cytosol] + 5.3375 protein pool biomass [cytosol] + 0.2212 lipid pool biomass [cytosol] + 0.4835 metabolite pool biomass [cytosol] -> 45 ADP [cytosol] + 45 H+ [cytosol] + 45 Pi [cytosol] + biomass [cytosol] Closed in the default model.

15. Lipid pool for biomass reaction
   0.1155 cholesterol + 0.0115 cholesterol-ester pool + 0.0205 CL pool + 0.5029 PC-LD pool + 0.1905 PE-LD pool + 0.0096 PG-CL pool + 0.0692 PI pool + 0.019 PS-LD pool + 0.0613 SM pool -> lipid pool biomass  (cytosol)

16. Small metabolite pool for biomass reaction
   0.0043 (S)-dihydroorotate + 0.0014 2,3-bisphospho-D-glycerate + 0.0022 3-phospho-D-glycerate + 0.0025 3-phosphoserine + 0.0002 acetyl-CoA + 0.0033 ADP + 0.0046 AKG + 0.0404 alanine + 0.0002 AMP + 0.0015 arginine + 0.0012 asparagine + 0.0865 aspartate + 0.0271 ATP + 0.0034 citrate + 0.0234 CoA + 0.0052 CTP + 0.0005 cysteine + 0.0001 dAMP + 0.0002 dCMP + 0.0094 DHAP + 0.0088 fructose-1,6-bisphosphate + 0.0006 fructose-6-phosphate + 0.0028 fumarate + 0.0008 D-glyceraldehyde 3-phosphate + 0.0002 GDP + 0.0039 glucose-6-phosphate + 0.3694 glutamate + 0.0998 glutamine + 0.0215 glycine + 0.0001 GMP + 0.0179 GSH + 0.0001 GSSG + 0.0039 GTP + 0.0024 histidine + 0.0002 isocitrate + 0.0102 isoleucine + 0.0102 leucine + 0.0029 lysine + 0.0081 malate + 0.0037 methionine + 0.0029 NAD+ + 0.0004 NADH + 0.0002 NADP+ + 0.0004 NADPH + 0.0049 phenylalanine + 0.0102 phenylpyruvate + 0.0071 proline + 0.034 pyruvate + 0.0002 ribose-5-phosphate + 0.0282 serine + 0.0388 threonine + 0.001 tryptophan + 0.0054 tyrosine + 0.0008 UDP + 0.0088 UDP-glucose + 0.0006 UDP-glucuronate + 0.052 UDP-N-acetylglucosamine + 0.0102 UTP + 0.0088 valine -> metabolite pool biomass  (cytosol)

17. Cofactors and vitamins pool for biomass reaction
   0.0345 11-cis-retinol [cytosol] + 0.0172 18-hydroxy-all-trans-retinoate [cytosol] + 0.0172 18-hydroxy-all-trans-retinoate [endoplasmic reticulum] + 0.0345 24-oxo-1alpha,23,25-trihydroxyvitamin D3 [mitochondria] + 0.0345 25-hydroxyvitamin D3-26,23-lactone [mitochondria] + 0.0345 3-carboxy-alpha-chromanol [cytosol] + 0.0172 4-hydroxyvitamin A1 [cytosol] + 0.0172 4-hydroxyvitamin A1 [endoplasmic reticulum] + 0.0172 4-OH-13-cis-retinal [cytosol] + 0.0172 4-OH-13-cis-retinal [endoplasmic reticulum] + 0.0172 4-OH-retinal [cytosol] + 0.0172 4-OH-retinal [endoplasmic reticulum] + 0.0345 4-oxo-13-cis-retinoate [endoplasmic reticulum] + 0.0172 4-oxo-9-cis-retinal [cytosol] + 0.0172 4-oxo-9-cis-retinal [endoplasmic reticulum] + 0.0172 4-oxo-9-cis-retinoyl-beta-glucuronide [cytosol] + 0.0172 4-oxo-9-cis-retinoyl-beta-glucuronide [endoplasmic reticulum] + 0.0172 4-oxo-all-trans-retinoate [cytosol] + 0.0172 4-oxo-all-trans-retinoate [endoplasmic reticulum] + 0.0345 4-oxoretinol [cytosol] + 0.0345 5,8-epoxy-13-cis-retinoate [cytosol] + 0.0345 9-cis-retinol [cytosol] + 0.0345 biotin [cytosol] + 0.0345 cobamide-coenzyme [mitochondria] + 0.0345 FADH2 [cytosol] + 0.0345 gamma-CEHC-glucuronide [cytosol] + 0.0345 heme [mitochondria] + 0.0345 L-carnitine [cytosol] + 0.0345 lipoic acid [cytosol] + 0.0345 N-retinylidene-N-retinylethanolamine [cytosol] + 0.0345 pyridoxal-phosphate [cytosol] + 0.0345 riboflavin [cytosol] + 0.0345 tetrahydrobiopterin [cytosol] + 0.0345 THF [cytosol] + 0.0345 thiamin-PP [cytosol] + 0.0345 ubiquinol [mitochondria] -> cofactor pool biomass [cytosol]